One subsystem of 9785 (GEMsforTrophicLevels), a genome-scale metabolic model of Loxodonta africana: 49 reactions and 18 genes (part 2 of 2).

reaction | equation | compartment | EC | gene rule | PMID
HMR_0558 | 0.0005 1-acylglycerol-3P-10,13,16,19-doco + 0.0005 1-acylglycerol-3P-10,13,16-docosa + 0.0005 1-acylglycerol-3P-10-heptade + 0.0005 1-acylglycerol-3P-11,14,17-eico + 0.0005 1-acylglycerol-3P-11,14-eicosa + 0.0005 1-acylglycerol-3P-11-docose + 0.0005 1-acylglycerol-3P-11-eico + 0.0005 1-acylglycerol-3P-12,15,18,21-tetra + 0.0005 1-acylglycerol-3P-13,16,19-doco + 0.0005 1-acylglycerol-3P-13,16-docosa + 0.0005 1-acylglycerol-3P-13-docose + 0.0005 1-acylglycerol-3P-13-eicose + 0.0005 1-acylglycerol-3P-13-octade + 0.0005 1-acylglycerol-3P-15-tetra + 0.0931 1-acylglycerol-3P-4,7,10,13,16,19-doco + 0.0055 1-acylglycerol-3P-4,7,10,13,16-docosa + 0.0286 1-acylglycerol-3P-5,8,11,14,17-eico + 0.0005 1-acylglycerol-3P-5,8,11-eico + 0.0005 1-acylglycerol-3P-5-tetrade + 0.0005 1-acylglycerol-3P-6,9,12,15,18,21-tetra + 0.0005 1-acylglycerol-3P-6,9,12,15,18-tetraco + 0.0025 1-acylglycerol-3P-6,9,12,15-octa + 0.0005 1-acylglycerol-3P-6,9-octa + 0.0329 1-acylglycerol-3P-7,10,13,16,19-docosa + 0.0043 1-acylglycerol-3P-7,10,13,16-docosa + 0.0058 1-acylglycerol-3P-7-hexade + 0.0005 1-acylglycerol-3P-7-octade + 0.0005 1-acylglycerol-3P-7-tetrade + 0.0174 1-acylglycerol-3P-8,11,14,17-eico + 0.0005 1-acylglycerol-3P-8,11-eico + 0.0005 1-acylglycerol-3P-9,12,15,18,21-tetra + 0.0005 1-acylglycerol-3P-9,12,15,18-tetraco + 0.0005 1-acylglycerol-3P-9-eicose + 0.0005 1-acylglycerol-3P-9-heptade + 0.0005 1-acylglycerol-3P-9-octade + 0.0005 1-acylglycerol-3P-9-tetrade + 0.2005 1-acylglycerol-3P-arach + 0.0131 1-acylglycerol-3P-cis-vac + 0.0089 1-acylglycerol-3P-dihomo-gamma + 0.0005 1-acylglycerol-3P-docosa + 0.0005 1-acylglycerol-3P-eico + 0.0011 1-acylglycerol-3P-gamma-lin + 0.0005 1-acylglycerol-3P-heneico + 0.0005 1-acylglycerol-3P-heptade + 0.0005 1-acylglycerol-3P-hexacosa + 0.0005 1-acylglycerol-3P-hexecose + 0.0005 1-acylglycerol-3P-laur + 0.0177 1-acylglycerol-3P-lin + 0.0035 1-acylglycerol-3P-linolen + 0.0055 1-acylglycerol-3P-myrist + 0.0005 1-acylglycerol-3P-nanode + 0.0323 1-acylglycerol-3P-ol + 0.0337 1-acylglycerol-3P-palm + 0.0005 1-acylglycerol-3P-palmn + 0.0005 1-acylglycerol-3P-pentade + 0.4731 1-acylglycerol-3P-stea + 0.0005 1-acylglycerol-3P-tetraco + 0.0005 1-acylglycerol-3P-trico + 0.0005 1-acylglycerol-3P-tridec => 1-acylglycerol-3P-LD-PS pool (liver tissue) | cytosol | - | - | 16137926
HMR_0559 | 0.0005 1-acylglycerol-3P-10,13,16,19-doco + 0.0005 1-acylglycerol-3P-10,13,16-docosa + 0.0005 1-acylglycerol-3P-10-heptade + 0.0005 1-acylglycerol-3P-11,14,17-eico + 0.0005 1-acylglycerol-3P-11,14-eicosa + 0.0005 1-acylglycerol-3P-11-docose + 0.0005 1-acylglycerol-3P-11-eico + 0.0005 1-acylglycerol-3P-12,15,18,21-tetra + 0.0005 1-acylglycerol-3P-13,16,19-doco + 0.0005 1-acylglycerol-3P-13,16-docosa + 0.0005 1-acylglycerol-3P-13-docose + 0.0005 1-acylglycerol-3P-13-eicose + 0.0005 1-acylglycerol-3P-13-octade + 0.0005 1-acylglycerol-3P-15-tetra + 0.0269 1-acylglycerol-3P-4,7,10,13,16,19-doco + 0.0124 1-acylglycerol-3P-4,7,10,13,16-docosa + 0.0043 1-acylglycerol-3P-5,8,11,14,17-eico + 0.0005 1-acylglycerol-3P-5,8,11-eico + 0.0005 1-acylglycerol-3P-5-tetrade + 0.0005 1-acylglycerol-3P-6,9,12,15,18,21-tetra + 0.0005 1-acylglycerol-3P-6,9,12,15,18-tetraco + 0.0027 1-acylglycerol-3P-6,9,12,15-octa + 0.0005 1-acylglycerol-3P-6,9-octa + 0.0101 1-acylglycerol-3P-7,10,13,16,19-docosa + 0.0031 1-acylglycerol-3P-7,10,13,16-docosa + 0.0053 1-acylglycerol-3P-7-hexade + 0.0005 1-acylglycerol-3P-7-octade + 0.0005 1-acylglycerol-3P-7-tetrade + 0.0179 1-acylglycerol-3P-8,11,14,17-eico + 0.0005 1-acylglycerol-3P-8,11-eico + 0.0005 1-acylglycerol-3P-9,12,15,18,21-tetra + 0.0005 1-acylglycerol-3P-9,12,15,18-tetraco + 0.0005 1-acylglycerol-3P-9-eicose + 0.0005 1-acylglycerol-3P-9-heptade + 0.0005 1-acylglycerol-3P-9-octade + 0.0005 1-acylglycerol-3P-9-tetrade + 0.2118 1-acylglycerol-3P-arach + 0.0266 1-acylglycerol-3P-cis-vac + 0.0228 1-acylglycerol-3P-dihomo-gamma + 0.0005 1-acylglycerol-3P-docosa + 0.0005 1-acylglycerol-3P-eico + 0.0012 1-acylglycerol-3P-gamma-lin + 0.0005 1-acylglycerol-3P-heneico + 0.0005 1-acylglycerol-3P-heptade + 0.0005 1-acylglycerol-3P-hexacosa + 0.0005 1-acylglycerol-3P-hexecose + 0.0005 1-acylglycerol-3P-laur + 0.0678 1-acylglycerol-3P-lin + 0.0019 1-acylglycerol-3P-linolen + 0.0056 1-acylglycerol-3P-myrist + 0.0005 1-acylglycerol-3P-nanode + 0.136 1-acylglycerol-3P-ol + 0.0678 1-acylglycerol-3P-palm + 0.0005 1-acylglycerol-3P-palmn + 0.0005 1-acylglycerol-3P-pentade + 0.3553 1-acylglycerol-3P-stea + 0.0005 1-acylglycerol-3P-tetraco + 0.0005 1-acylglycerol-3P-trico + 0.0005 1-acylglycerol-3P-tridec => 1-acylglycerol-3P-LD-PI pool (liver tissue) | cytosol | - | - | 16137927
HMR_0560 | 0.002 1-acylglycerol-3P-10,13,16,19-doco + 0.002 1-acylglycerol-3P-10,13,16-docosa + 0.002 1-acylglycerol-3P-10-heptade + 0.002 1-acylglycerol-3P-11,14,17-eico + 0.002 1-acylglycerol-3P-11,14-eicosa + 0.002 1-acylglycerol-3P-11-docose + 0.002 1-acylglycerol-3P-11-eico + 0.002 1-acylglycerol-3P-12,15,18,21-tetra + 0.002 1-acylglycerol-3P-13,16,19-doco + 0.002 1-acylglycerol-3P-13,16-docosa + 0.002 1-acylglycerol-3P-13-docose + 0.002 1-acylglycerol-3P-13-eicose + 0.002 1-acylglycerol-3P-13-octade + 0.002 1-acylglycerol-3P-15-tetra + 0.003 1-acylglycerol-3P-4,7,10,13,16,19-doco + 0.002 1-acylglycerol-3P-4,7,10,13,16-docosa + 0.0068 1-acylglycerol-3P-5,8,11,14,17-eico + 0.002 1-acylglycerol-3P-5,8,11-eico + 0.002 1-acylglycerol-3P-5-tetrade + 0.002 1-acylglycerol-3P-6,9,12,15,18,21-tetra + 0.002 1-acylglycerol-3P-6,9,12,15,18-tetraco + 0.002 1-acylglycerol-3P-6,9,12,15-octa + 0.002 1-acylglycerol-3P-6,9-octa + 0.002 1-acylglycerol-3P-7,10,13,16,19-docosa + 0.002 1-acylglycerol-3P-7,10,13,16-docosa + 0.0358 1-acylglycerol-3P-7-hexade + 0.002 1-acylglycerol-3P-7-octade + 0.002 1-acylglycerol-3P-7-tetrade + 0.002 1-acylglycerol-3P-8,11,14,17-eico + 0.002 1-acylglycerol-3P-8,11-eico + 0.002 1-acylglycerol-3P-9,12,15,18,21-tetra + 0.002 1-acylglycerol-3P-9,12,15,18-tetraco + 0.002 1-acylglycerol-3P-9-eicose + 0.002 1-acylglycerol-3P-9-heptade + 0.002 1-acylglycerol-3P-9-octade + 0.002 1-acylglycerol-3P-9-tetrade + 0.0136 1-acylglycerol-3P-arach + 0.0453 1-acylglycerol-3P-cis-vac + 0.002 1-acylglycerol-3P-dihomo-gamma + 0.002 1-acylglycerol-3P-docosa + 0.002 1-acylglycerol-3P-eico + 0.002 1-acylglycerol-3P-gamma-lin + 0.002 1-acylglycerol-3P-heneico + 0.002 1-acylglycerol-3P-heptade + 0.002 1-acylglycerol-3P-hexacosa + 0.002 1-acylglycerol-3P-hexecose + 0.002 1-acylglycerol-3P-laur + 0.025 1-acylglycerol-3P-lin + 0.0075 1-acylglycerol-3P-linolen + 0.011 1-acylglycerol-3P-myrist + 0.002 1-acylglycerol-3P-nanode + 0.061 1-acylglycerol-3P-ol + 0.557 1-acylglycerol-3P-palm + 0.002 1-acylglycerol-3P-palmn + 0.002 1-acylglycerol-3P-pentade + 0.138 1-acylglycerol-3P-stea + 0.002 1-acylglycerol-3P-tetraco + 0.002 1-acylglycerol-3P-trico + 0.002 1-acylglycerol-3P-tridec => 1-acylglycerol-3P-LD-SM pool (liver tissue) | cytosol | - | - | 16137928
HMR_0561 | 0.0001 1-acylglycerol-3P-10,13,16,19-doco + 0.0001 1-acylglycerol-3P-10,13,16-docosa + 0.0001 1-acylglycerol-3P-10-heptade + 0.0001 1-acylglycerol-3P-11,14,17-eico + 0.0001 1-acylglycerol-3P-11,14-eicosa + 0.0001 1-acylglycerol-3P-11-docose + 0.0001 1-acylglycerol-3P-11-eico + 0.0001 1-acylglycerol-3P-12,15,18,21-tetra + 0.0001 1-acylglycerol-3P-13,16,19-doco + 0.0001 1-acylglycerol-3P-13,16-docosa + 0.0001 1-acylglycerol-3P-13-docose + 0.0001 1-acylglycerol-3P-13-eicose + 0.0001 1-acylglycerol-3P-13-octade + 0.0001 1-acylglycerol-3P-15-tetra + 0.0081 1-acylglycerol-3P-4,7,10,13,16,19-doco + 0.0016 1-acylglycerol-3P-4,7,10,13,16-docosa + 0.0003 1-acylglycerol-3P-5,8,11,14,17-eico + 0.0001 1-acylglycerol-3P-5,8,11-eico + 0.0001 1-acylglycerol-3P-5-tetrade + 0.0001 1-acylglycerol-3P-6,9,12,15,18,21-tetra + 0.0001 1-acylglycerol-3P-6,9,12,15,18-tetraco + 0.0025 1-acylglycerol-3P-6,9,12,15-octa + 0.0001 1-acylglycerol-3P-6,9-octa + 0.0018 1-acylglycerol-3P-7,10,13,16,19-docosa + 0.0032 1-acylglycerol-3P-7,10,13,16-docosa + 0.0229 1-acylglycerol-3P-7-hexade + 0.0001 1-acylglycerol-3P-7-octade + 0.0001 1-acylglycerol-3P-7-tetrade + 0.0001 1-acylglycerol-3P-8,11,14,17-eico + 0.0001 1-acylglycerol-3P-8,11-eico + 0.0001 1-acylglycerol-3P-9,12,15,18,21-tetra + 0.0001 1-acylglycerol-3P-9,12,15,18-tetraco + 0.0001 1-acylglycerol-3P-9-eicose + 0.0001 1-acylglycerol-3P-9-heptade + 0.0001 1-acylglycerol-3P-9-octade + 0.0001 1-acylglycerol-3P-9-tetrade + 0.0521 1-acylglycerol-3P-arach + 0.0217 1-acylglycerol-3P-cis-vac + 0.0023 1-acylglycerol-3P-dihomo-gamma + 0.0001 1-acylglycerol-3P-docosa + 0.0001 1-acylglycerol-3P-eico + 0.003 1-acylglycerol-3P-gamma-lin + 0.0001 1-acylglycerol-3P-heneico + 0.0001 1-acylglycerol-3P-heptade + 0.0001 1-acylglycerol-3P-hexacosa + 0.0001 1-acylglycerol-3P-hexecose + 0.0001 1-acylglycerol-3P-laur + 0.281 1-acylglycerol-3P-lin + 0.0119 1-acylglycerol-3P-linolen + 0.0024 1-acylglycerol-3P-myrist + 0.0001 1-acylglycerol-3P-nanode + 0.4226 1-acylglycerol-3P-ol + 0.12 1-acylglycerol-3P-palm + 0.0001 1-acylglycerol-3P-palmn + 0.0001 1-acylglycerol-3P-pentade + 0.0384 1-acylglycerol-3P-stea + 0.0001 1-acylglycerol-3P-tetraco + 0.0001 1-acylglycerol-3P-trico + 0.0001 1-acylglycerol-3P-tridec => 1-acylglycerol-3P-bile-PC pool | cytosol | - | - | 3111757
acyl-CoA pool formation and breakdown | acyl-CoA pool <=> 0.0004 (10Z)-heptadecenoyl-CoA + 0.0004 (11Z)-docosenoyl-CoA + 0.0004 (11Z)-eicosenoyl-CoA + 0.0004 (11Z,14Z)-eicosadienoyl-CoA + 0.0004 (11Z,14Z,17Z)-eicosatrienoyl-CoA + 0.0004 (13Z)-docosenoyl-CoA + 0.0004 (13Z)-eicosenoyl-CoA + 0.0004 (13Z)-octadecenoyl-CoA + 0.0004 (13Z,16Z)-docosadienoyl-CoA + 0.0004 (15Z)-tetracosenoyl-CoA + 0.0038 (4Z,7Z,10Z,13Z,16Z)-docosapentaenoyl-CoA + 0.0278 (4Z,7Z,10Z,13Z,16Z,19Z)-docosahexaenoyl-CoA + 0.0004 (5Z,8Z,11Z)-eicosatrienoyl-CoA + 0.0116 (5Z,8Z,11Z,14Z,17Z)-eicosapentaenoyl-CoA + 0.0004 (6Z,9Z)-octadecadienoyl-CoA + 0.0025 (6Z,9Z,12Z,15Z)-octadecatetraenoyl-CoA + 0.0004 (6Z,9Z,12Z,15Z,18Z)-tetracosapentaenoyl-CoA + 0.0004 (6Z,9Z,12Z,15Z,18Z,21Z)-tetracosahexaenoyl-CoA + 0.0004 (7Z)-octadecenoyl-CoA + 0.0004 (7Z)-tetradecenoyl-CoA + 0.0014 (7Z,10Z,13Z,16Z)-docosatetraenoyl-CoA + 0.0059 (7Z,10Z,13Z,16Z,19Z)-docosapentaenoyl-CoA + 0.0004 (8Z,11Z)-eicosadienoyl-CoA + 0.0115 (8Z,11Z,14Z,17Z)-eicosatetraenoyl-CoA + 0.0004 (9E)-octadecenoyl-CoA + 0.0004 (9E)-tetradecenoyl-CoA + 0.0004 (9Z,12Z,15Z,18Z)-tetracosatetraenoyl-CoA + 0.0004 (9Z,12Z,15Z,18Z,21Z)-tetracosapentaenoyl-CoA + 0.0004 10,13,16,19-docosatetraenoyl-CoA + 0.0004 10,13,16-docosatrienoyl-CoA + 0.0004 12,15,18,21-tetracosatetraenoyl-CoA + 0.0004 13,16,19-docosatrienoyl-CoA + 0.0004 5-tetradecenoyl-CoA + 0.0004 7-hexadecenoyl-CoA + 0.0004 9-eicosenoyl-CoA + 0.0004 9-heptadecenoyl-CoA + 0.1083 arachidonyl-CoA + 0.025 cis-vaccenoyl-CoA + 0.0215 dihomo-gamma-linolenoyl-CoA + 0.0004 docosanoyl-CoA + 0.0004 eicosanoyl-CoA + 0.0029 gamma-linolenoyl-CoA + 0.0004 heneicosanoyl-CoA + 0.0004 heptadecanoyl-CoA + 0.0004 hexacosanoyl-CoA + 0.0004 hexacosenoyl-CoA + 0.0004 lauroyl-CoA + 0.0084 linolenoyl-CoA + 0.1915 linoleoyl-CoA + 0.0133 myristoyl-CoA + 0.0004 nonadecanoyl-CoA + 0.1545 oleoyl-CoA + 0.0219 palmitoleoyl-CoA + 0.222 palmitoyl-CoA + 0.0004 pentadecanoyl-CoA + 0.1498 stearoyl-CoA + 0.0004 tetracosanoyl-CoA + 0.0004 tricosanoyl-CoA + 0.0004 tridecanoyl-CoA | cytosol | - | - | -
HMR_0545 | 0.0001 (10Z)-heptadecenoyl-CoA + 0.0001 (11Z)-docosenoyl-CoA + 0.0001 (11Z)-eicosenoyl-CoA + 0.0001 (11Z,14Z)-eicosadienoyl-CoA + 0.0001 (11Z,14Z,17Z)-eicosatrienoyl-CoA + 0.0001 (13Z)-docosenoyl-CoA + 0.0001 (13Z)-eicosenoyl-CoA + 0.0001 (13Z)-octadecenoyl-CoA + 0.0001 (13Z,16Z)-docosadienoyl-CoA + 0.0001 (15Z)-tetracosenoyl-CoA + 0.0008 (4Z,7Z,10Z,13Z,16Z)-docosapentaenoyl-CoA + 0.0268 (4Z,7Z,10Z,13Z,16Z,19Z)-docosahexaenoyl-CoA + 0.0001 (5Z,8Z,11Z)-eicosatrienoyl-CoA + 0.0068 (5Z,8Z,11Z,14Z,17Z)-eicosapentaenoyl-CoA + 0.0001 (6Z,9Z)-octadecadienoyl-CoA + 0.0024 (6Z,9Z,12Z,15Z)-octadecatetraenoyl-CoA + 0.0001 (6Z,9Z,12Z,15Z,18Z)-tetracosapentaenoyl-CoA + 0.0001 (6Z,9Z,12Z,15Z,18Z,21Z)-tetracosahexaenoyl-CoA + 0.0001 (7Z)-octadecenoyl-CoA + 0.0001 (7Z)-tetradecenoyl-CoA + 0.0008 (7Z,10Z,13Z,16Z)-docosatetraenoyl-CoA + 0.0053 (7Z,10Z,13Z,16Z,19Z)-docosapentaenoyl-CoA + 0.0001 (8Z,11Z)-eicosadienoyl-CoA + 0.0001 (8Z,11Z,14Z,17Z)-eicosatetraenoyl-CoA + 0.0001 (9E)-octadecenoyl-CoA + 0.0001 (9E)-tetradecenoyl-CoA + 0.0001 (9Z,12Z,15Z,18Z)-tetracosatetraenoyl-CoA + 0.0001 (9Z,12Z,15Z,18Z,21Z)-tetracosapentaenoyl-CoA + 0.0001 10,13,16,19-docosatetraenoyl-CoA + 0.0001 10,13,16-docosatrienoyl-CoA + 0.0001 12,15,18,21-tetracosatetraenoyl-CoA + 0.0001 13,16,19-docosatrienoyl-CoA + 0.0001 5-tetradecenoyl-CoA + 0.0288 7-hexadecenoyl-CoA + 0.0001 9-eicosenoyl-CoA + 0.0001 9-heptadecenoyl-CoA + 0.0544 arachidonyl-CoA + 0.0241 cis-vaccenoyl-CoA + 0.0091 dihomo-gamma-linolenoyl-CoA + 0.0001 docosanoyl-CoA + 0.0001 eicosanoyl-CoA + 0.0048 gamma-linolenoyl-CoA + 0.0001 heneicosanoyl-CoA + 0.0001 heptadecanoyl-CoA + 0.0001 hexacosanoyl-CoA + 0.0001 hexacosenoyl-CoA + 0.0001 lauroyl-CoA + 0.0031 linolenoyl-CoA + 0.16 linoleoyl-CoA + 0.0174 myristoyl-CoA + 0.0001 nonadecanoyl-CoA + 0.2632 oleoyl-CoA + 0.0001 palmitoleoyl-CoA + 0.27 palmitoyl-CoA + 0.0001 pentadecanoyl-CoA + 0.118 stearoyl-CoA + 0.0001 tetracosanoyl-CoA + 0.0001 tricosanoyl-CoA + 0.0001 tridecanoyl-CoA => acyl-CoA-CL pool (liver tissue) | cytosol | - | - | 1550861
HMR_0546 | 0.0001 (10Z)-heptadecenoyl-CoA + 0.0001 (11Z)-docosenoyl-CoA + 0.0001 (11Z)-eicosenoyl-CoA + 0.0001 (11Z,14Z)-eicosadienoyl-CoA + 0.0001 (11Z,14Z,17Z)-eicosatrienoyl-CoA + 0.0001 (13Z)-docosenoyl-CoA + 0.0001 (13Z)-eicosenoyl-CoA + 0.0001 (13Z)-octadecenoyl-CoA + 0.0001 (13Z,16Z)-docosadienoyl-CoA + 0.0001 (15Z)-tetracosenoyl-CoA + 0.0016 (4Z,7Z,10Z,13Z,16Z)-docosapentaenoyl-CoA + 0.0081 (4Z,7Z,10Z,13Z,16Z,19Z)-docosahexaenoyl-CoA + 0.0001 (5Z,8Z,11Z)-eicosatrienoyl-CoA + 0.0003 (5Z,8Z,11Z,14Z,17Z)-eicosapentaenoyl-CoA + 0.0001 (6Z,9Z)-octadecadienoyl-CoA + 0.0025 (6Z,9Z,12Z,15Z)-octadecatetraenoyl-CoA + 0.0001 (6Z,9Z,12Z,15Z,18Z)-tetracosapentaenoyl-CoA + 0.0001 (6Z,9Z,12Z,15Z,18Z,21Z)-tetracosahexaenoyl-CoA + 0.0001 (7Z)-octadecenoyl-CoA + 0.0001 (7Z)-tetradecenoyl-CoA + 0.0032 (7Z,10Z,13Z,16Z)-docosatetraenoyl-CoA + 0.0018 (7Z,10Z,13Z,16Z,19Z)-docosapentaenoyl-CoA + 0.0001 (8Z,11Z)-eicosadienoyl-CoA + 0.0001 (8Z,11Z,14Z,17Z)-eicosatetraenoyl-CoA + 0.0001 (9E)-octadecenoyl-CoA + 0.0001 (9E)-tetradecenoyl-CoA + 0.0001 (9Z,12Z,15Z,18Z)-tetracosatetraenoyl-CoA + 0.0001 (9Z,12Z,15Z,18Z,21Z)-tetracosapentaenoyl-CoA + 0.0001 10,13,16,19-docosatetraenoyl-CoA + 0.0001 10,13,16-docosatrienoyl-CoA + 0.0001 12,15,18,21-tetracosatetraenoyl-CoA + 0.0001 13,16,19-docosatrienoyl-CoA + 0.0001 5-tetradecenoyl-CoA + 0.0229 7-hexadecenoyl-CoA + 0.0001 9-eicosenoyl-CoA + 0.0001 9-heptadecenoyl-CoA + 0.0521 arachidonyl-CoA + 0.0217 cis-vaccenoyl-CoA + 0.0023 dihomo-gamma-linolenoyl-CoA + 0.0001 docosanoyl-CoA + 0.0001 eicosanoyl-CoA + 0.003 gamma-linolenoyl-CoA + 0.0001 heneicosanoyl-CoA + 0.0001 heptadecanoyl-CoA + 0.0001 hexacosanoyl-CoA + 0.0001 hexacosenoyl-CoA + 0.0001 lauroyl-CoA + 0.0119 linolenoyl-CoA + 0.281 linoleoyl-CoA + 0.0024 myristoyl-CoA + 0.0001 nonadecanoyl-CoA + 0.4226 oleoyl-CoA + 0.0001 palmitoleoyl-CoA + 0.12 palmitoyl-CoA + 0.0001 pentadecanoyl-CoA + 0.0384 stearoyl-CoA + 0.0001 tetracosanoyl-CoA + 0.0001 tricosanoyl-CoA + 0.0001 tridecanoyl-CoA => acyl-CoA-LD-TG2 pool (liver tissue) | cytosol | - | - | 16137923
HMR_0547 | 0.0001 (10Z)-heptadecenoyl-CoA + 0.0001 (11Z)-docosenoyl-CoA + 0.0001 (11Z)-eicosenoyl-CoA + 0.0001 (11Z,14Z)-eicosadienoyl-CoA + 0.0001 (11Z,14Z,17Z)-eicosatrienoyl-CoA + 0.0001 (13Z)-docosenoyl-CoA + 0.0001 (13Z)-eicosenoyl-CoA + 0.0001 (13Z)-octadecenoyl-CoA + 0.0001 (13Z,16Z)-docosadienoyl-CoA + 0.0001 (15Z)-tetracosenoyl-CoA + 0.0011 (4Z,7Z,10Z,13Z,16Z)-docosapentaenoyl-CoA + 0.0221 (4Z,7Z,10Z,13Z,16Z,19Z)-docosahexaenoyl-CoA + 0.0001 (5Z,8Z,11Z)-eicosatrienoyl-CoA + 0.0035 (5Z,8Z,11Z,14Z,17Z)-eicosapentaenoyl-CoA + 0.0001 (6Z,9Z)-octadecadienoyl-CoA + 0.0026 (6Z,9Z,12Z,15Z)-octadecatetraenoyl-CoA + 0.0001 (6Z,9Z,12Z,15Z,18Z)-tetracosapentaenoyl-CoA + 0.0001 (6Z,9Z,12Z,15Z,18Z,21Z)-tetracosahexaenoyl-CoA + 0.0001 (7Z)-octadecenoyl-CoA + 0.0001 (7Z)-tetradecenoyl-CoA + 0.0022 (7Z,10Z,13Z,16Z)-docosatetraenoyl-CoA + 0.0038 (7Z,10Z,13Z,16Z,19Z)-docosapentaenoyl-CoA + 0.0001 (8Z,11Z)-eicosadienoyl-CoA + 0.0001 (8Z,11Z,14Z,17Z)-eicosatetraenoyl-CoA + 0.0001 (9E)-octadecenoyl-CoA + 0.0001 (9E)-tetradecenoyl-CoA + 0.0001 (9Z,12Z,15Z,18Z)-tetracosatetraenoyl-CoA + 0.0001 (9Z,12Z,15Z,18Z,21Z)-tetracosapentaenoyl-CoA + 0.0001 10,13,16,19-docosatetraenoyl-CoA + 0.0001 10,13,16-docosatrienoyl-CoA + 0.0001 12,15,18,21-tetracosatetraenoyl-CoA + 0.0001 13,16,19-docosatrienoyl-CoA + 0.0001 5-tetradecenoyl-CoA + 0.014 7-hexadecenoyl-CoA + 0.0001 9-eicosenoyl-CoA + 0.0001 9-heptadecenoyl-CoA + 0.0264 arachidonyl-CoA + 0.0194 cis-vaccenoyl-CoA + 0.0141 dihomo-gamma-linolenoyl-CoA + 0.0001 docosanoyl-CoA + 0.0001 eicosanoyl-CoA + 0.0081 gamma-linolenoyl-CoA + 0.0001 heneicosanoyl-CoA + 0.0001 heptadecanoyl-CoA + 0.0001 hexacosanoyl-CoA + 0.0001 hexacosenoyl-CoA + 0.0001 lauroyl-CoA + 0.0023 linolenoyl-CoA + 0.278 linoleoyl-CoA + 0.003 myristoyl-CoA + 0.0001 nonadecanoyl-CoA + 0.4519 oleoyl-CoA + 0.0001 palmitoleoyl-CoA + 0.0849 palmitoyl-CoA + 0.0001 pentadecanoyl-CoA + 0.0584 stearoyl-CoA + 0.0001 tetracosanoyl-CoA + 0.0001 tricosanoyl-CoA + 0.0001 tridecanoyl-CoA => acyl-CoA-LD-TG3 pool (liver tissue) | cytosol | - | - | 16137924
HMR_0548 | 0.0005 (10Z)-heptadecenoyl-CoA + 0.0005 (11Z)-docosenoyl-CoA + 0.0005 (11Z)-eicosenoyl-CoA + 0.0005 (11Z,14Z)-eicosadienoyl-CoA + 0.0005 (11Z,14Z,17Z)-eicosatrienoyl-CoA + 0.0005 (13Z)-docosenoyl-CoA + 0.0005 (13Z)-eicosenoyl-CoA + 0.0005 (13Z)-octadecenoyl-CoA + 0.0005 (13Z,16Z)-docosadienoyl-CoA + 0.0005 (15Z)-tetracosenoyl-CoA + 0.0039 (4Z,7Z,10Z,13Z,16Z)-docosapentaenoyl-CoA + 0.0252 (4Z,7Z,10Z,13Z,16Z,19Z)-docosahexaenoyl-CoA + 0.0005 (5Z,8Z,11Z)-eicosatrienoyl-CoA + 0.0109 (5Z,8Z,11Z,14Z,17Z)-eicosapentaenoyl-CoA + 0.0005 (6Z,9Z)-octadecadienoyl-CoA + 0.0026 (6Z,9Z,12Z,15Z)-octadecatetraenoyl-CoA + 0.0005 (6Z,9Z,12Z,15Z,18Z)-tetracosapentaenoyl-CoA + 0.0005 (6Z,9Z,12Z,15Z,18Z,21Z)-tetracosahexaenoyl-CoA + 0.0005 (7Z)-octadecenoyl-CoA + 0.0005 (7Z)-tetradecenoyl-CoA + 0.0011 (7Z,10Z,13Z,16Z)-docosatetraenoyl-CoA + 0.0056 (7Z,10Z,13Z,16Z,19Z)-docosapentaenoyl-CoA + 0.0005 (8Z,11Z)-eicosadienoyl-CoA + 0.0178 (8Z,11Z,14Z,17Z)-eicosatetraenoyl-CoA + 0.0005 (9E)-octadecenoyl-CoA + 0.0005 (9E)-tetradecenoyl-CoA + 0.0005 (9Z,12Z,15Z,18Z)-tetracosatetraenoyl-CoA + 0.0005 (9Z,12Z,15Z,18Z,21Z)-tetracosapentaenoyl-CoA + 0.0005 10,13,16,19-docosatetraenoyl-CoA + 0.0005 10,13,16-docosatrienoyl-CoA + 0.0005 12,15,18,21-tetracosatetraenoyl-CoA + 0.0005 13,16,19-docosatrienoyl-CoA + 0.0005 5-tetradecenoyl-CoA + 0.0105 7-hexadecenoyl-CoA + 0.0005 9-eicosenoyl-CoA + 0.0005 9-heptadecenoyl-CoA + 0.0709 arachidonyl-CoA + 0.0271 cis-vaccenoyl-CoA + 0.0228 dihomo-gamma-linolenoyl-CoA + 0.0005 docosanoyl-CoA + 0.0005 eicosanoyl-CoA + 0.0036 gamma-linolenoyl-CoA + 0.0005 heneicosanoyl-CoA + 0.0005 heptadecanoyl-CoA + 0.0005 hexacosanoyl-CoA + 0.0005 hexacosenoyl-CoA + 0.0005 lauroyl-CoA + 0.0047 linolenoyl-CoA + 0.2479 linoleoyl-CoA + 0.0054 myristoyl-CoA + 0.0005 nonadecanoyl-CoA + 0.1143 oleoyl-CoA + 0.0005 palmitoleoyl-CoA + 0.2781 palmitoyl-CoA + 0.0005 pentadecanoyl-CoA + 0.1271 stearoyl-CoA + 0.0005 tetracosanoyl-CoA + 0.0005 tricosanoyl-CoA + 0.0005 tridecanoyl-CoA => acyl-CoA-LD-PC pool (liver tissue) | cytosol | - | - | 16137925
HMR_0549 | 0.0005 (10Z)-heptadecenoyl-CoA + 0.0005 (11Z)-docosenoyl-CoA + 0.0005 (11Z)-eicosenoyl-CoA + 0.0005 (11Z,14Z)-eicosadienoyl-CoA + 0.0005 (11Z,14Z,17Z)-eicosatrienoyl-CoA + 0.0005 (13Z)-docosenoyl-CoA + 0.0005 (13Z)-eicosenoyl-CoA + 0.0005 (13Z)-octadecenoyl-CoA + 0.0005 (13Z,16Z)-docosadienoyl-CoA + 0.0005 (15Z)-tetracosenoyl-CoA + 0.0052 (4Z,7Z,10Z,13Z,16Z)-docosapentaenoyl-CoA + 0.0459 (4Z,7Z,10Z,13Z,16Z,19Z)-docosahexaenoyl-CoA + 0.0005 (5Z,8Z,11Z)-eicosatrienoyl-CoA + 0.0221 (5Z,8Z,11Z,14Z,17Z)-eicosapentaenoyl-CoA + 0.0005 (6Z,9Z)-octadecadienoyl-CoA + 0.0025 (6Z,9Z,12Z,15Z)-octadecatetraenoyl-CoA + 0.0005 (6Z,9Z,12Z,15Z,18Z)-tetracosapentaenoyl-CoA + 0.0005 (6Z,9Z,12Z,15Z,18Z,21Z)-tetracosahexaenoyl-CoA + 0.0005 (7Z)-octadecenoyl-CoA + 0.0005 (7Z)-tetradecenoyl-CoA + 0.0007 (7Z,10Z,13Z,16Z)-docosatetraenoyl-CoA + 0.0067 (7Z,10Z,13Z,16Z,19Z)-docosapentaenoyl-CoA + 0.0005 (8Z,11Z)-eicosadienoyl-CoA + 0.0163 (8Z,11Z,14Z,17Z)-eicosatetraenoyl-CoA + 0.0005 (9E)-octadecenoyl-CoA + 0.0005 (9E)-tetradecenoyl-CoA + 0.0005 (9Z,12Z,15Z,18Z)-tetracosatetraenoyl-CoA + 0.0005 (9Z,12Z,15Z,18Z,21Z)-tetracosapentaenoyl-CoA + 0.0005 10,13,16,19-docosatetraenoyl-CoA + 0.0005 10,13,16-docosatrienoyl-CoA + 0.0005 12,15,18,21-tetracosatetraenoyl-CoA + 0.0005 13,16,19-docosatrienoyl-CoA + 0.0005 5-tetradecenoyl-CoA + 0.0327 7-hexadecenoyl-CoA + 0.0005 9-eicosenoyl-CoA + 0.0005 9-heptadecenoyl-CoA + 0.2125 arachidonyl-CoA + 0.0285 cis-vaccenoyl-CoA + 0.0411 dihomo-gamma-linolenoyl-CoA + 0.0005 docosanoyl-CoA + 0.0005 eicosanoyl-CoA + 0.0011 gamma-linolenoyl-CoA + 0.0005 heneicosanoyl-CoA + 0.0005 heptadecanoyl-CoA + 0.0005 hexacosanoyl-CoA + 0.0005 hexacosenoyl-CoA + 0.0005 lauroyl-CoA + 0.0166 linolenoyl-CoA + 0.1312 linoleoyl-CoA + 0.0319 myristoyl-CoA + 0.0005 nonadecanoyl-CoA + 0.0619 oleoyl-CoA + 0.0005 palmitoleoyl-CoA + 0.1243 palmitoyl-CoA + 0.0005 pentadecanoyl-CoA + 0.1983 stearoyl-CoA + 0.0005 tetracosanoyl-CoA + 0.0005 tricosanoyl-CoA + 0.0005 tridecanoyl-CoA => acyl-CoA-LD-PE pool (liver tissue) | cytosol | - | - | 16137926
HMR_0550 | 0.0005 (10Z)-heptadecenoyl-CoA + 0.0005 (11Z)-docosenoyl-CoA + 0.0005 (11Z)-eicosenoyl-CoA + 0.0005 (11Z,14Z)-eicosadienoyl-CoA + 0.0005 (11Z,14Z,17Z)-eicosatrienoyl-CoA + 0.0005 (13Z)-docosenoyl-CoA + 0.0005 (13Z)-eicosenoyl-CoA + 0.0005 (13Z)-octadecenoyl-CoA + 0.0005 (13Z,16Z)-docosadienoyl-CoA + 0.0005 (15Z)-tetracosenoyl-CoA + 0.0055 (4Z,7Z,10Z,13Z,16Z)-docosapentaenoyl-CoA + 0.0931 (4Z,7Z,10Z,13Z,16Z,19Z)-docosahexaenoyl-CoA + 0.0005 (5Z,8Z,11Z)-eicosatrienoyl-CoA + 0.0286 (5Z,8Z,11Z,14Z,17Z)-eicosapentaenoyl-CoA + 0.0005 (6Z,9Z)-octadecadienoyl-CoA + 0.0025 (6Z,9Z,12Z,15Z)-octadecatetraenoyl-CoA + 0.0005 (6Z,9Z,12Z,15Z,18Z)-tetracosapentaenoyl-CoA + 0.0005 (6Z,9Z,12Z,15Z,18Z,21Z)-tetracosahexaenoyl-CoA + 0.0005 (7Z)-octadecenoyl-CoA + 0.0005 (7Z)-tetradecenoyl-CoA + 0.0043 (7Z,10Z,13Z,16Z)-docosatetraenoyl-CoA + 0.0329 (7Z,10Z,13Z,16Z,19Z)-docosapentaenoyl-CoA + 0.0005 (8Z,11Z)-eicosadienoyl-CoA + 0.0174 (8Z,11Z,14Z,17Z)-eicosatetraenoyl-CoA + 0.0005 (9E)-octadecenoyl-CoA + 0.0005 (9E)-tetradecenoyl-CoA + 0.0005 (9Z,12Z,15Z,18Z)-tetracosatetraenoyl-CoA + 0.0005 (9Z,12Z,15Z,18Z,21Z)-tetracosapentaenoyl-CoA + 0.0005 10,13,16,19-docosatetraenoyl-CoA + 0.0005 10,13,16-docosatrienoyl-CoA + 0.0005 12,15,18,21-tetracosatetraenoyl-CoA + 0.0005 13,16,19-docosatrienoyl-CoA + 0.0005 5-tetradecenoyl-CoA + 0.0058 7-hexadecenoyl-CoA + 0.0005 9-eicosenoyl-CoA + 0.0005 9-heptadecenoyl-CoA + 0.2005 arachidonyl-CoA + 0.0131 cis-vaccenoyl-CoA + 0.0089 dihomo-gamma-linolenoyl-CoA + 0.0005 docosanoyl-CoA + 0.0005 eicosanoyl-CoA + 0.0011 gamma-linolenoyl-CoA + 0.0005 heneicosanoyl-CoA + 0.0005 heptadecanoyl-CoA + 0.0005 hexacosanoyl-CoA + 0.0005 hexacosenoyl-CoA + 0.0005 lauroyl-CoA + 0.0035 linolenoyl-CoA + 0.0177 linoleoyl-CoA + 0.0055 myristoyl-CoA + 0.0005 nonadecanoyl-CoA + 0.0323 oleoyl-CoA + 0.0005 palmitoleoyl-CoA + 0.0337 palmitoyl-CoA + 0.0005 pentadecanoyl-CoA + 0.4731 stearoyl-CoA + 0.0005 tetracosanoyl-CoA + 0.0005 tricosanoyl-CoA + 0.0005 tridecanoyl-CoA => acyl-CoA-LD-PS pool (liver tissue) | cytosol | - | - | 16137927
HMR_0551 | 0.0005 (10Z)-heptadecenoyl-CoA + 0.0005 (11Z)-docosenoyl-CoA + 0.0005 (11Z)-eicosenoyl-CoA + 0.0005 (11Z,14Z)-eicosadienoyl-CoA + 0.0005 (11Z,14Z,17Z)-eicosatrienoyl-CoA + 0.0005 (13Z)-docosenoyl-CoA + 0.0005 (13Z)-eicosenoyl-CoA + 0.0005 (13Z)-octadecenoyl-CoA + 0.0005 (13Z,16Z)-docosadienoyl-CoA + 0.0005 (15Z)-tetracosenoyl-CoA + 0.0124 (4Z,7Z,10Z,13Z,16Z)-docosapentaenoyl-CoA + 0.0269 (4Z,7Z,10Z,13Z,16Z,19Z)-docosahexaenoyl-CoA + 0.0005 (5Z,8Z,11Z)-eicosatrienoyl-CoA + 0.0043 (5Z,8Z,11Z,14Z,17Z)-eicosapentaenoyl-CoA + 0.0005 (6Z,9Z)-octadecadienoyl-CoA + 0.0027 (6Z,9Z,12Z,15Z)-octadecatetraenoyl-CoA + 0.0005 (6Z,9Z,12Z,15Z,18Z)-tetracosapentaenoyl-CoA + 0.0005 (6Z,9Z,12Z,15Z,18Z,21Z)-tetracosahexaenoyl-CoA + 0.0005 (7Z)-octadecenoyl-CoA + 0.0005 (7Z)-tetradecenoyl-CoA + 0.0031 (7Z,10Z,13Z,16Z)-docosatetraenoyl-CoA + 0.0101 (7Z,10Z,13Z,16Z,19Z)-docosapentaenoyl-CoA + 0.0005 (8Z,11Z)-eicosadienoyl-CoA + 0.0179 (8Z,11Z,14Z,17Z)-eicosatetraenoyl-CoA + 0.0005 (9E)-octadecenoyl-CoA + 0.0005 (9E)-tetradecenoyl-CoA + 0.0005 (9Z,12Z,15Z,18Z)-tetracosatetraenoyl-CoA + 0.0005 (9Z,12Z,15Z,18Z,21Z)-tetracosapentaenoyl-CoA + 0.0005 10,13,16,19-docosatetraenoyl-CoA + 0.0005 10,13,16-docosatrienoyl-CoA + 0.0005 12,15,18,21-tetracosatetraenoyl-CoA + 0.0005 13,16,19-docosatrienoyl-CoA + 0.0005 5-tetradecenoyl-CoA + 0.0053 7-hexadecenoyl-CoA + 0.0005 9-eicosenoyl-CoA + 0.0005 9-heptadecenoyl-CoA + 0.2118 arachidonyl-CoA + 0.0266 cis-vaccenoyl-CoA + 0.0228 dihomo-gamma-linolenoyl-CoA + 0.0005 docosanoyl-CoA + 0.0005 eicosanoyl-CoA + 0.0012 gamma-linolenoyl-CoA + 0.0005 heneicosanoyl-CoA + 0.0005 heptadecanoyl-CoA + 0.0005 hexacosanoyl-CoA + 0.0005 hexacosenoyl-CoA + 0.0005 lauroyl-CoA + 0.0019 linolenoyl-CoA + 0.0678 linoleoyl-CoA + 0.0056 myristoyl-CoA + 0.0005 nonadecanoyl-CoA + 0.136 oleoyl-CoA + 0.0005 palmitoleoyl-CoA + 0.0678 palmitoyl-CoA + 0.0005 pentadecanoyl-CoA + 0.3553 stearoyl-CoA + 0.0005 tetracosanoyl-CoA + 0.0005 tricosanoyl-CoA + 0.0005 tridecanoyl-CoA => acyl-CoA-LD-PI pool (liver tissue) | cytosol | - | - | 16137928
HMR_0552 | 0.002 (10Z)-heptadecenoyl-CoA + 0.002 (11Z)-docosenoyl-CoA + 0.002 (11Z)-eicosenoyl-CoA + 0.002 (11Z,14Z)-eicosadienoyl-CoA + 0.002 (11Z,14Z,17Z)-eicosatrienoyl-CoA + 0.002 (13Z)-docosenoyl-CoA + 0.002 (13Z)-eicosenoyl-CoA + 0.002 (13Z)-octadecenoyl-CoA + 0.002 (13Z,16Z)-docosadienoyl-CoA + 0.002 (15Z)-tetracosenoyl-CoA + 0.002 (4Z,7Z,10Z,13Z,16Z)-docosapentaenoyl-CoA + 0.003 (4Z,7Z,10Z,13Z,16Z,19Z)-docosahexaenoyl-CoA + 0.002 (5Z,8Z,11Z)-eicosatrienoyl-CoA + 0.0068 (5Z,8Z,11Z,14Z,17Z)-eicosapentaenoyl-CoA + 0.002 (6Z,9Z)-octadecadienoyl-CoA + 0.002 (6Z,9Z,12Z,15Z)-octadecatetraenoyl-CoA + 0.002 (6Z,9Z,12Z,15Z,18Z)-tetracosapentaenoyl-CoA + 0.002 (6Z,9Z,12Z,15Z,18Z,21Z)-tetracosahexaenoyl-CoA + 0.002 (7Z)-octadecenoyl-CoA + 0.002 (7Z)-tetradecenoyl-CoA + 0.002 (7Z,10Z,13Z,16Z)-docosatetraenoyl-CoA + 0.002 (7Z,10Z,13Z,16Z,19Z)-docosapentaenoyl-CoA + 0.002 (8Z,11Z)-eicosadienoyl-CoA + 0.002 (8Z,11Z,14Z,17Z)-eicosatetraenoyl-CoA + 0.002 (9E)-octadecenoyl-CoA + 0.002 (9E)-tetradecenoyl-CoA + 0.002 (9Z,12Z,15Z,18Z)-tetracosatetraenoyl-CoA + 0.002 (9Z,12Z,15Z,18Z,21Z)-tetracosapentaenoyl-CoA + 0.002 10,13,16,19-docosatetraenoyl-CoA + 0.002 10,13,16-docosatrienoyl-CoA + 0.002 12,15,18,21-tetracosatetraenoyl-CoA + 0.002 13,16,19-docosatrienoyl-CoA + 0.002 5-tetradecenoyl-CoA + 0.0358 7-hexadecenoyl-CoA + 0.002 9-eicosenoyl-CoA + 0.002 9-heptadecenoyl-CoA + 0.0136 arachidonyl-CoA + 0.0453 cis-vaccenoyl-CoA + 0.002 dihomo-gamma-linolenoyl-CoA + 0.002 docosanoyl-CoA + 0.002 eicosanoyl-CoA + 0.002 gamma-linolenoyl-CoA + 0.002 heneicosanoyl-CoA + 0.002 heptadecanoyl-CoA + 0.002 hexacosanoyl-CoA + 0.002 hexacosenoyl-CoA + 0.002 lauroyl-CoA + 0.0075 linolenoyl-CoA + 0.025 linoleoyl-CoA + 0.011 myristoyl-CoA + 0.002 nonadecanoyl-CoA + 0.061 oleoyl-CoA + 0.002 palmitoleoyl-CoA + 0.557 palmitoyl-CoA + 0.002 pentadecanoyl-CoA + 0.138 stearoyl-CoA + 0.002 tetracosanoyl-CoA + 0.002 tricosanoyl-CoA + 0.002 tridecanoyl-CoA => acyl-CoA-LD-SM pool (liver tissue) | cytosol | - | - | 16137929
HMR_0553 | 0.0001 (10Z)-heptadecenoyl-CoA + 0.0001 (11Z)-docosenoyl-CoA + 0.0001 (11Z)-eicosenoyl-CoA + 0.0001 (11Z,14Z)-eicosadienoyl-CoA + 0.0001 (11Z,14Z,17Z)-eicosatrienoyl-CoA + 0.0001 (13Z)-docosenoyl-CoA + 0.0001 (13Z)-eicosenoyl-CoA + 0.0001 (13Z)-octadecenoyl-CoA + 0.0001 (13Z,16Z)-docosadienoyl-CoA + 0.0001 (15Z)-tetracosenoyl-CoA + 0.0016 (4Z,7Z,10Z,13Z,16Z)-docosapentaenoyl-CoA + 0.0081 (4Z,7Z,10Z,13Z,16Z,19Z)-docosahexaenoyl-CoA + 0.0001 (5Z,8Z,11Z)-eicosatrienoyl-CoA + 0.0003 (5Z,8Z,11Z,14Z,17Z)-eicosapentaenoyl-CoA + 0.0001 (6Z,9Z)-octadecadienoyl-CoA + 0.0025 (6Z,9Z,12Z,15Z)-octadecatetraenoyl-CoA + 0.0001 (6Z,9Z,12Z,15Z,18Z)-tetracosapentaenoyl-CoA + 0.0001 (6Z,9Z,12Z,15Z,18Z,21Z)-tetracosahexaenoyl-CoA + 0.0001 (7Z)-octadecenoyl-CoA + 0.0001 (7Z)-tetradecenoyl-CoA + 0.0032 (7Z,10Z,13Z,16Z)-docosatetraenoyl-CoA + 0.0018 (7Z,10Z,13Z,16Z,19Z)-docosapentaenoyl-CoA + 0.0001 (8Z,11Z)-eicosadienoyl-CoA + 0.0001 (8Z,11Z,14Z,17Z)-eicosatetraenoyl-CoA + 0.0001 (9E)-octadecenoyl-CoA + 0.0001 (9E)-tetradecenoyl-CoA + 0.0001 (9Z,12Z,15Z,18Z)-tetracosatetraenoyl-CoA + 0.0001 (9Z,12Z,15Z,18Z,21Z)-tetracosapentaenoyl-CoA + 0.0001 10,13,16,19-docosatetraenoyl-CoA + 0.0001 10,13,16-docosatrienoyl-CoA + 0.0001 12,15,18,21-tetracosatetraenoyl-CoA + 0.0001 13,16,19-docosatrienoyl-CoA + 0.0001 5-tetradecenoyl-CoA + 0.0229 7-hexadecenoyl-CoA + 0.0001 9-eicosenoyl-CoA + 0.0001 9-heptadecenoyl-CoA + 0.0521 arachidonyl-CoA + 0.0217 cis-vaccenoyl-CoA + 0.0023 dihomo-gamma-linolenoyl-CoA + 0.0001 docosanoyl-CoA + 0.0001 eicosanoyl-CoA + 0.003 gamma-linolenoyl-CoA + 0.0001 heneicosanoyl-CoA + 0.0001 heptadecanoyl-CoA + 0.0001 hexacosanoyl-CoA + 0.0001 hexacosenoyl-CoA + 0.0001 lauroyl-CoA + 0.0119 linolenoyl-CoA + 0.281 linoleoyl-CoA + 0.0024 myristoyl-CoA + 0.0001 nonadecanoyl-CoA + 0.4226 oleoyl-CoA + 0.0001 palmitoleoyl-CoA + 0.12 palmitoyl-CoA + 0.0001 pentadecanoyl-CoA + 0.0384 stearoyl-CoA + 0.0001 tetracosanoyl-CoA + 0.0001 tricosanoyl-CoA + 0.0001 tridecanoyl-CoA => acyl-CoA-bile-PC pool | cytosol | - | - | 3111757
cholesterol-ester pool formation and breakdown | cholesterol-ester pool <=> 0.0004 cholesterol-ester-10,13,16,19-docosa + 0.0004 cholesterol-ester-10,13,16-docosa + 0.0004 cholesterol-ester-10-hepta + 0.0004 cholesterol-ester-11,14,17-eico + 0.0004 cholesterol-ester-11,14-eicosa + 0.0004 cholesterol-ester-11-docose + 0.0004 cholesterol-ester-11-eico + 0.0004 cholesterol-ester-12,15,18,21-tetracosa + 0.0004 cholesterol-ester-13,16,19-doco + 0.0004 cholesterol-ester-13,16-docosa + 0.0004 cholesterol-ester-13-docose + 0.0004 cholesterol-ester-13-eicose + 0.0004 cholesterol-ester-13-octade + 0.0004 cholesterol-ester-15-tetra + 0.0278 cholesterol-ester-4,7,10,13,16,19-doco + 0.0038 cholesterol-ester-4,7,10,13,16-docosa + 0.0116 cholesterol-ester-5,8,11,14,17-eico + 0.0004 cholesterol-ester-5,8,11-eico + 0.0004 cholesterol-ester-5-tetra + 0.0004 cholesterol-ester-6,9,12,15,18,21-tetra + 0.0004 cholesterol-ester-6,9,12,15,18-tetraco + 0.0025 cholesterol-ester-6,9,12,15-octa + 0.0004 cholesterol-ester-6,9-octa + 0.0059 cholesterol-ester-7,10,13,16,19-docosa + 0.0014 cholesterol-ester-7,10,13,16-docosa + 0.0004 cholesterol-ester-7-hexa + 0.0004 cholesterol-ester-7-octade + 0.0004 cholesterol-ester-7-tetrade + 0.0115 cholesterol-ester-8,11,14,17-eico + 0.0004 cholesterol-ester-8,11-eico + 0.0004 cholesterol-ester-9,12,15,18,21-tetra + 0.0004 cholesterol-ester-9,12,15,18-tetraco + 0.0004 cholesterol-ester-9-eicose + 0.0004 cholesterol-ester-9-heptade + 0.0004 cholesterol-ester-9-octa + 0.0004 cholesterol-ester-9-tetrade + 0.1083 cholesterol-ester-arach + 0.025 cholesterol-ester-cis-vac + 0.0215 cholesterol-ester-dihomo-gamma + 0.0004 cholesterol-ester-docosa + 0.0004 cholesterol-ester-eico + 0.0029 cholesterol-ester-gamma-lin + 0.0004 cholesterol-ester-heneico + 0.0004 cholesterol-ester-hepta + 0.0004 cholesterol-ester-hexacosa + 0.0004 cholesterol-ester-hexecose + 0.0004 cholesterol-ester-laur + 0.1915 cholesterol-ester-lin + 0.0084 cholesterol-ester-linolen + 0.0133 cholesterol-ester-myrist + 0.0004 cholesterol-ester-nanode + 0.1545 cholesterol-ester-ol + 0.222 cholesterol-ester-palm + 0.0219 cholesterol-ester-palmn + 0.0004 cholesterol-ester-penta + 0.1498 cholesterol-ester-stea + 0.0004 cholesterol-ester-tetraco + 0.0004 cholesterol-ester-trico + 0.0004 cholesterol-ester-tridec | endoplasmic reticulum | - | - | -
HMR_0031 | 0.19 1,2-diacylglycerol-LD-TAG pool + 0.0014 1-acyl-PE pool + 0.0024 1-radyl-2-acyl-sn-glycero-3-phosphocholine + 0.0006 2-lysolecithin pool + 0.005 cholesterol + 0.34 cholesterol-ester pool + 0.0008 O-1-alk-1-enyl-2-acyl-sn-glycero-3-phosphoethanolamine + 0.0092 PC-LD pool + 0.0034 PE-LD pool + 0.0016 PI pool + 0.0002 PS-LD pool + 0.0004 SM pool + 0.44 TAG-LD pool + 0.005 fatty acid pool => lipid droplet | cytosol | - | PLIN4 or CIDEA or PLIN1 or PLIN2 or FITM2 or PLIN3 or ENSLAFG00000030634 or FITM1 | -
HMR_0032 | lipid droplet => 0.19 1,2-diacylglycerol-LD-TAG pool + 0.0014 1-acyl-PE pool + 0.0024 1-radyl-2-acyl-sn-glycero-3-phosphocholine + 0.0006 2-lysolecithin pool + 0.005 cholesterol + 0.34 cholesterol-ester pool + 0.0008 O-1-alk-1-enyl-2-acyl-sn-glycero-3-phosphoethanolamine + 0.0092 PC-LD pool + 0.0034 PE-LD pool + 0.0016 PI pool + 0.0002 PS-LD pool + 0.0004 SM pool + 0.44 TAG-LD pool + 0.005 fatty acid pool | cytosol | - | FABP4 or PRKACA or PPP1CB or PRKACB or ENSLAFG00000016083 or PPP1CC | -

Subsystem: Pool reactions